Organism: Brevundimonas mediterranea. Proteins placed by automatic annotation (unreviewed entries).

Sub-pathway: L-threonine from L-aspartate
Step 1 of 5: aspartate kinase (EC 2.7.2.4). Genes: BREV_BREV_01561 (A0A7Z8Y2V1)
  L-aspartate + ATP = 4-phospho-L-aspartate + ADP [RHEA:23776]
Step 2 of 5: aspartate-semialdehyde dehydrogenase (EC 1.2.1.11). Genes: asd (BREV_BREV_01192, A0A6G7EHH3), asd2 (BREV_BREV_02432, A0A7Z9C7N2)
  L-aspartate 4-semialdehyde + phosphate + NADP(+) = 4-phospho-L-aspartate + NADPH + H(+) [RHEA:24284]
Step 4 of 5: homoserine kinase (EC 2.7.1.39). Genes: thrB (BREV_BREV_03373, A0A6G7EFV4)
  L-homoserine + ATP = O-phospho-L-homoserine + ADP + H(+) [RHEA:13985]
Step 5 of 5: threonine synthase (EC 4.2.3.1). Genes: thrC (BREV_BREV_03545, A0A7Z8Y1R9)
  O-phospho-L-homoserine + H2O = L-threonine + phosphate [RHEA:10840]

Not placed at a step:
Other members. Genes: hom (BREV_BREV_03372, A0A7Z8Y172)

Pathway: L-threonine biosynthesis (amino-acid biosynthesis) in Brevundimonas mediterranea.
